Myo-inositol biosynthesis in Coniosporium apollinis CBS 100218

Class: Polyol metabolism. Proteins placed by automatic annotation (unreviewed entries).

Sub-pathway: myo-inositol from D-glucose 6-phosphate
Step 1 of 2: inositol-3-phosphate synthase (EC 5.5.1.4). Genes: W97_08998 (R7Z740)
  D-glucose 6-phosphate = 1D-myo-inositol 3-phosphate [RHEA:10716]
Step 2 of 2: inositol-phosphate phosphatase (EC 3.1.3.25). Genes: W97_04543 (R7YTT8), W97_04610 (R7YTX1)
  a myo-inositol phosphate + H2O = myo-inositol + phosphate [RHEA:24056]
